# Cell wall organisation > cellulose > cellulose synthase complex (CSC) > CSC trafficking

Organism: Schrenkiella parvula
Source: MapMan bin assignment (PLAZA 5.0)

Cell wall organisation > cellulose > cellulose synthase complex (CSC) > CSC trafficking > regulatory protein (SHOU4) (3):
- Sp1g15000
- Sp5g33890
- Sp7g20410

Cell wall organisation > cellulose > cellulose synthase complex (CSC) > CSC trafficking > regulatory protein (PATROL1) (1):
Sp6g35900

Identifier: 21.1.1.3
Parent bin: Cell wall organisation > cellulose > cellulose synthase complex (CSC)
Child terms with annotated genes: Cell wall organisation > cellulose > cellulose synthase complex (CSC) > CSC trafficking > regulatory protein (SHOU4) (3); Cell wall organisation > cellulose > cellulose synthase complex (CSC) > CSC trafficking > regulatory protein (PATROL1) (1)
